# Peptidoglycan biosynthesis - Alicyclobacillus curvatus
KEGG pathway acur00550
Organism: Alicyclobacillus curvatus (Prokaryotes > Bacteria > Bacilli > Alicyclobacillus)
Genes are placed on KEGG's reference pathway by orthology. The organism may not use every step.
Class: Metabolism > Glycan biosynthesis and metabolism

[Reactions]
* UDP-N-acetyl-alpha-D-glucosamine => UDP-N-acetyl-3-(1-carboxyvinyl)-D-glucosamine. Phosphoenolpyruvate + UDP-N-acetyl-alpha-D-glucosamine <=> UDP-N-acetyl-3-(1-carboxyvinyl)-D-glucosamine + Orthophosphate (R00660, EC 2.5.1.7). Catalysed by UDP-N-acetylglucosamine 1-carboxyvinyltransferase: murA (JZ785_08770), murA (JZ785_19850).
* UDP-N-acetyl-3-(1-carboxyvinyl)-D-glucosamine => UDP-N-acetylmuramate. UDP-N-acetylmuramate + NAD+ <=> UDP-N-acetyl-3-(1-carboxyvinyl)-D-glucosamine + NADH + H+ (R03191, EC 1.3.1.98). Catalysed by UDP-N-acetylmuramate dehydrogenase: murB (JZ785_23175).
* UDP-N-acetylmuramate => UDP-N-acetylmuramoyl-L-alanine. ATP + UDP-N-acetylmuramate + L-Alanine <=> ADP + Orthophosphate + UDP-N-acetylmuramoyl-L-alanine (R03193, EC 6.3.2.8). Catalysed by UDP-N-acetylmuramate--alanine ligase: JZ785_05295.
* UDP-N-acetylmuramoyl-L-alanine => UDP-N-acetylmuramoyl-L-alanyl-D-glutamate. ATP + UDP-N-acetylmuramoyl-L-alanine + D-Glutamate <=> ADP + Orthophosphate + UDP-N-acetylmuramoyl-L-alanyl-D-glutamate (R02783, EC 6.3.2.9). Catalysed by UDP-N-acetylmuramoylalanine--D-glutamate ligase: JZ785_08785.
* UDP-N-acetylmuramoyl-L-alanyl-gamma-D-glutamyl-L-lysine + D-Alanyl-D-alanine => UDPMurNAc(oyl-L-Ala-D-gamma-Glu-L-Lys-D-Ala-D-Ala). ATP + UDP-N-acetylmuramoyl-L-alanyl-gamma-D-glutamyl-L-lysine + D-Alanyl-D-alanine <=> ADP + Orthophosphate + UDPMurNAc(oyl-L-Ala-D-gamma-Glu-L-Lys-D-Ala-D-Ala) (R04573, EC 6.3.2.10). Catalysed by UDP-N-acetylmuramoyl-tripeptide--D-alanyl-D-alanine ligase: JZ785_02080, JZ785_26395.
* UDPMurNAc(oyl-L-Ala-D-gamma-Glu-L-Lys-D-Ala-D-Ala) + di-trans,poly-cis-Undecaprenyl phosphate => MurAc(oyl-L-Ala-D-gamma-Glu-L-Lys-D-Ala-D-Ala)-diphospho-undecaprenol. UDPMurNAc(oyl-L-Ala-D-gamma-Glu-L-Lys-D-Ala-D-Ala) + di-trans,poly-cis-Undecaprenyl phosphate <=> UMP + MurAc(oyl-L-Ala-D-gamma-Glu-L-Lys-D-Ala-D-Ala)-diphospho-undecaprenol (R05629, EC 2.7.8.13). Catalysed by phospho-N-acetylmuramoyl-pentapeptide-transferase: JZ785_08790, mraY (JZ785_25305).
* MurAc(oyl-L-Ala-D-gamma-Glu-L-Lys-D-Ala-D-Ala)-diphospho-undecaprenol => Undecaprenyl-diphospho-N-acetylmuramoyl-(N-acetylglucosamine)-L-alanyl-gamma-D-glutamyl-L-lysyl-D-alanyl-D-alanine. MurAc(oyl-L-Ala-D-gamma-Glu-L-Lys-D-Ala-D-Ala)-diphospho-undecaprenol + UDP-N-acetyl-alpha-D-glucosamine <=> Undecaprenyl-diphospho-N-acetylmuramoyl-(N-acetylglucosamine)-L-alanyl-gamma-D-glutamyl-L-lysyl-D-alanyl-D-alanine + UDP (R05662, EC 2.4.1.227). Catalysed by UDP-N-acetylglucosamine--N-acetylmuramyl-(pentapeptide) pyrophosphoryl-undecaprenol N-acetylglucosamine transferase: murG (JZ785_08775), JZ785_23245.
* Undecaprenyl-diphospho-N-acetylmuramoyl-(N-acetylglucosamine)-L-alanyl-gamma-D-glutamyl-L-lysyl-D-alanyl-D-alanine => Undecaprenyl-diphospho-N-acetylmuramoyl-(N-acetylglucosamine)-L-alanyl-D-isoglutaminyl-L-lysyl-D-alanyl-D-alanine. ATP + Undecaprenyl-diphospho-N-acetylmuramoyl-(N-acetylglucosamine)-L-alanyl-gamma-D-glutamyl-L-lysyl-D-alanyl-D-alanine + Ammonia <=> ADP + Orthophosphate + Undecaprenyl-diphospho-N-acetylmuramoyl-(N-acetylglucosamine)-L-alanyl-D-isoglutaminyl-L-lysyl-D-alanyl-D-alanine (R05030, EC 6.3.5.13). Catalysed by lipid II isoglutaminyl synthase (glutamine-hydrolysing): JZ785_10995; lipid II isoglutaminyl synthase (glutamine-hydrolysing): JZ785_10990.
* UDP-N-acetylmuramoyl-L-alanyl-D-glutamate => UDP-N-acetylmuramoyl-L-alanyl-gamma-D-glutamyl-meso-2,6-diaminopimelate. ATP + UDP-N-acetylmuramoyl-L-alanyl-D-glutamate + meso-2,6-Diaminoheptanedioate <=> ADP + Orthophosphate + UDP-N-acetylmuramoyl-L-alanyl-gamma-D-glutamyl-meso-2,6-diaminopimelate (R02788, EC 6.3.2.13). Catalysed by UDP-N-acetylmuramoyl-L-alanyl-D-glutamate--2,6-diaminopimelate ligase: JZ785_08795, JZ785_21950.
* UDP-N-acetylmuramoyl-L-alanyl-gamma-D-glutamyl-meso-2,6-diaminopimelate + D-Alanyl-D-alanine => UDP-N-acetylmuramoyl-L-alanyl-D-glutamyl-6-carboxy-L-lysyl-D-alanyl-D-alanine. ATP + UDP-N-acetylmuramoyl-L-alanyl-gamma-D-glutamyl-meso-2,6-diaminopimelate + D-Alanyl-D-alanine <=> ADP + Orthophosphate + UDP-N-acetylmuramoyl-L-alanyl-D-glutamyl-6-carboxy-L-lysyl-D-alanyl-D-alanine (R04617, EC 6.3.2.10). Catalysed by UDP-N-acetylmuramoyl-tripeptide--D-alanyl-D-alanine ligase: JZ785_02080, JZ785_26395.
* UDP-N-acetylmuramoyl-L-alanyl-D-glutamyl-6-carboxy-L-lysyl-D-alanyl-D-alanine + di-trans,poly-cis-Undecaprenyl phosphate => Undecaprenyl-diphospho-N-acetylmuramoyl-L-alanyl-D-glutamyl-meso-2,6-diaminopimeloyl-D-alanyl-D-alanine. UDP-N-acetylmuramoyl-L-alanyl-D-glutamyl-6-carboxy-L-lysyl-D-alanyl-D-alanine + di-trans,poly-cis-Undecaprenyl phosphate <=> UMP + Undecaprenyl-diphospho-N-acetylmuramoyl-L-alanyl-D-glutamyl-meso-2,6-diaminopimeloyl-D-alanyl-D-alanine (R05630, EC 2.7.8.13). Catalysed by phospho-N-acetylmuramoyl-pentapeptide-transferase: JZ785_08790, mraY.
* Undecaprenyl-diphospho-N-acetylmuramoyl-L-alanyl-D-glutamyl-meso-2,6-diaminopimeloyl-D-alanyl-D-alanine => Undecaprenyl-diphospho-N-acetylmuramoyl-(N-acetylglucosamine)-L-alanyl-D-glutamyl-meso-2,6-diaminopimeloyl-D-alanyl-D-alanine. Undecaprenyl-diphospho-N-acetylmuramoyl-L-alanyl-D-glutamyl-meso-2,6-diaminopimeloyl-D-alanyl-D-alanine + UDP-N-acetyl-alpha-D-glucosamine <=> Undecaprenyl-diphospho-N-acetylmuramoyl-(N-acetylglucosamine)-L-alanyl-D-glutamyl-meso-2,6-diaminopimeloyl-D-alanyl-D-alanine + UDP (R05032, EC 2.4.1.227). Catalysed by UDP-N-acetylglucosamine--N-acetylmuramyl-(pentapeptide) pyrophosphoryl-undecaprenol N-acetylglucosamine transferase: murG, JZ785_23245.
* UDP-N-acetyl-3-(1-carboxyvinyl)-D-glucosamine => UDP-N-acetylmuramate. UDP-N-acetylmuramate + NADP+ <=> UDP-N-acetyl-3-(1-carboxyvinyl)-D-glucosamine + NADPH + H+ (R03192, EC 1.3.1.98). Catalysed by UDP-N-acetylmuramate dehydrogenase: murB.
* D-Alanine <=> D-Alanyl-D-alanine. ATP + 2 D-Alanine <=> ADP + Orthophosphate + D-Alanyl-D-alanine (R01150, EC 6.3.2.4). Catalysed by D-alanine-D-alanine ligase: JZ785_26400.
* trans,trans-Farnesyl diphosphate => di-trans,poly-cis-Undecaprenyl diphosphate. trans,trans-Farnesyl diphosphate + 8 Isopentenyl diphosphate <=> di-trans,poly-cis-Undecaprenyl diphosphate + 8 Diphosphate (R06447, EC 2.5.1.31). Catalysed by undecaprenyl diphosphate synthase: JZ785_08045.
* di-trans,poly-cis-Undecaprenyl diphosphate => di-trans,poly-cis-Undecaprenyl phosphate. di-trans,poly-cis-Undecaprenyl diphosphate + H2O <=> di-trans,poly-cis-Undecaprenyl phosphate + Orthophosphate (R05627, EC 3.6.1.27). Catalysed by undecaprenyl-diphosphatase: JZ785_00375, JZ785_06325; undecaprenyl-diphosphatase: JZ785_09430.

[Other genes on the map]
* JZ785_00440: transglycosylase domain-containing protein [K05366; EC 2.4.99.28, 3.4.16.4]
* JZ785_22355: transglycosylase domain-containing protein [K05366; EC 2.4.99.28, 3.4.16.4]
* JZ785_22715: transglycosylase domain-containing protein [K12555; EC 2.4.99.28, 3.4.16.4]
* JZ785_19320: PBP1A family penicillin-binding protein [K21464; EC 2.4.99.28, 3.4.16.4]
* spoVE (JZ785_08780): stage V sporulation protein E [K03588; EC 2.4.99.28]
* JZ785_10965: cell division protein FtsW [K03588; EC 2.4.99.28]
* JZ785_05650: rod shape-determining protein RodA [K05837; EC 2.4.99.28]
* JZ785_10950: rod shape-determining protein RodA [K05837; EC 2.4.99.28]
* JZ785_22860: peptidoglycan glycosyltransferase [K05515; EC 3.4.16.4]
* JZ785_23480: peptidoglycan glycosyltransferase [K05515; EC 3.4.16.4]
* JZ785_08800: stage V sporulation protein
* (sporulation-specific: penicillin-binding protein)
* JZ785_08805: PASTA domain-containing protein [K08384]
* JZ785_00815: D-alanyl-D-alanine carboxypeptidase [K07258; EC 3.4.16.4]
* JZ785_05880: D-alanyl-D-alanine carboxypeptidase [K07258; EC 3.4.16.4]
* JZ785_17290: D-alanyl-D-alanine carboxypeptidase [K07258; EC 3.4.16.4]
* JZ785_18475: D-alanyl-D-alanine carboxypeptidase [K07258; EC 3.4.16.4]
* JZ785_24085: D-alanyl-D-alanine carboxypeptidase [K07258; EC 3.4.16.4]
